Gut microbiome atlas model msp_0747: Glyoxylate and dicarboxylate metabolism
Organism: unclassified Oscillospiraceae (metagenomic species pangenome msp_0747)
11 reactions.
The model file names no subsystems; reactions are grouped by the subsystem or pathway that their identifiers have in BiGG, VMH, KEGG or MetaCyc, so a group may be only a fragment of its pathway.

1. hydrogen-peroxide:hydrogen-peroxide oxidoreductase (rxn00006), EC 1.11.1.6
   2 H2O2 → 2 H2O + O2  (cytosol)

2. Formate:NAD+ oxidoreductase (rxn00371), EC 1.2.1.2
   NAD + Formate → NADH + CO2  (cytosol)

3. glycine synthase (rxn00908), EC 2.1.2.10
   NAD + Glycine + Tetrahydrofolate ⇌ NADH + CO2 + NH3 + 5-10-Methylenetetrahydrofolate  (cytosol)

4. glycolaldehyde:NAD+ oxidoreductase (rxn00979), EC 1.2.1.21
   H2O + NAD + Glycolaldehyde → NADH + 2 H+ + Glycolate  (cytosol)

5. (S)-2-Hydroxy-acid:oxygen 2-oxidoreductase (rxn00333), EC 1.1.3.15
   O2 + Glycolate → H2O2 + Glyoxalate  (cytosol)

6. Glycolate:NADP+ oxidoreductase (rxn00324), EC 1.1.1.79, 1.1.1.26
   NADPH + Glyoxalate + H+ → NADP + Glycolate  (cytosol)

7. 2-Phosphoglycolate phosphohydrolase (rxn00980), EC 3.1.3.18
   H2O + 2-Phosphoglycolate → Phosphate + H+ + Glycolate  (cytosol)

8. (R)-Glycerate:NAD+ oxidoreductase (rxn01280), EC 1.1.1.60
   NADH + H+ + Tartronate semialdehyde → NAD + Glycerate  (cytosol)

9. (R)-Glycerate:NADP+ oxidoreductase (rxn01281), EC 1.1.1.60
   NADPH + H+ + Tartronate semialdehyde → NADP + Glycerate  (cytosol)

10. (R)-3-Hydroxybutanoyl-CoA:NADP+ oxidoreductase (rxn01453), EC 1.1.1.36
   NADPH + H+ + Acetoacetyl-CoA → NADP + (R)-3-Hydroxybutanoyl-CoA  (cytosol)

11. L-Glutamate:ferredoxin oxidoreductase (transaminating) (rxn12822), EC 1.4.7.1
   2-Oxoglutarate + L-Glutamine + 2 H+ + 2 Reducedferredoxin → 2 L-Glutamate + 2 Oxidizedferredoxin  (cytosol)